Organism: Quercus lobata
Source: MapMan bin assignment (PLAZA 5.0)

Genes assigned to this bin (1):
- QL09p028029

MapMan bin: Protein biosynthesis > ribosome biogenesis > small ribosomal subunit (SSU) > SSU processome > pre-40S ribosomal subunit nuclear assembly > UtpA module > assembly factor (UTP10)
Identifier: 17.1.3.2.1.2.2
Parent bin: Protein biosynthesis > ribosome biogenesis > small ribosomal subunit (SSU) > SSU processome > pre-40S ribosomal subunit nuclear assembly > UtpA module
